Bacterial secretion system - Bacteroides parvus
KEGG pathway bhum03070
Organism: Bacteroides parvus (Prokaryotes > Bacteria > Bacteroidota > Bacteroides)
The steps and any description are KEGG's general ones. This genome's genes are matched to them by orthology.
Class: Environmental Information Processing > Membrane transport

## Genes
- JXR92_000815: TolC family protein [K12340]
- JXR92_001505: TolC family protein [K12340]
- JXR92_001780: TolC family protein [K12340]
- JXR92_006200: TolC family protein [K12340]
- JXR92_006795: TolC family protein [K12340]
- JXR92_008820: TolC family protein [K12340]
- JXR92_009615: TolC family protein [K12340]
- JXR92_010665: TolC family protein [K12340]
- JXR92_012295: TolC family protein [K12340]
- JXR92_013220: TolC family protein [K12340]
- secDF (JXR92_003075): protein translocase subunit SecDF [K12257]
- secE (JXR92_005920): preprotein translocase subunit SecE [K03073]
- secG (JXR92_016335): preprotein translocase subunit SecG [K03075]
- secY (JXR92_006085): preprotein translocase subunit SecY [K03076]
- yajC (JXR92_015930): preprotein translocase subunit YajC [K03210]
- yidC (JXR92_012500): membrane protein insertase YidC [K03217]
- secA (JXR92_016410): preprotein translocase subunit SecA [K03070; EC 7.4.2.8]
- ftsY (JXR92_013495): signal recognition particle-docking protein FtsY [K03110]
- ffh (JXR92_015230): signal recognition particle protein [K03106; EC 3.6.5.4]
- tatA (JXR92_007320): twin-arginine translocase TatA/TatE family subunit [K03116]
- tatC (JXR92_007325): twin-arginine translocase subunit TatC [K03118]
